# Glyma.01G224100 targets

Organism: Glycine max
Source: PlantRegMap
Method: promoter motif matches that lie in conserved elements or pass the FunTFBS conservation filter

Targets with a functional binding site (FunTFBS) (246):
Glyma.01G043800, Glyma.01G044300, Glyma.01G047000, Glyma.01G053200, Glyma.01G074700, Glyma.01G075200, Glyma.01G082200, Glyma.01G139800, Glyma.01G145700, Glyma.01G152700, Glyma.01G183800, Glyma.02G000200, Glyma.02G009100, Glyma.02G019700, Glyma.02G036000, Glyma.02G168300, Glyma.02G190400, Glyma.02G208400, Glyma.02G225100, Glyma.02G230100, Glyma.02G302000, Glyma.02G303100, Glyma.03G002400, Glyma.03G015900, Glyma.03G055800,
Glyma.03G072500, Glyma.03G132700, Glyma.03G177300, Glyma.03G200500, Glyma.03G260500, Glyma.03G262500, Glyma.03G264000, Glyma.04G034800, Glyma.04G036000, Glyma.04G046100, Glyma.04G098100, Glyma.04G108500, Glyma.04G108600, Glyma.04G120400, Glyma.04G169000, Glyma.04G175400, Glyma.04G200100, Glyma.04G210000, Glyma.04G217400, Glyma.05G002100, Glyma.05G012700, Glyma.05G017800, Glyma.05G072600, Glyma.05G086100, Glyma.05G100300,
Glyma.05G122500, Glyma.05G187400, Glyma.05G196700, Glyma.06G007900, Glyma.06G028500, Glyma.06G033300, Glyma.06G042800, Glyma.06G052100, Glyma.06G054900, Glyma.06G075200, Glyma.06G127600, Glyma.06G148400, Glyma.06G180900, Glyma.06G189500, Glyma.06G207400, Glyma.06G212100, Glyma.06G214800, Glyma.06G226700, Glyma.06G290000, Glyma.06G318000, Glyma.07G000700, Glyma.07G023000, Glyma.07G023100, Glyma.07G029200, Glyma.07G045900,
Glyma.07G076200, Glyma.07G091000, Glyma.07G105900, Glyma.07G165600, Glyma.07G173200, Glyma.07G198600, Glyma.07G218500, Glyma.07G224000, Glyma.07G232200, Glyma.07G237200, Glyma.08G072900, Glyma.08G077000, Glyma.08G081200, Glyma.08G149100, Glyma.08G161000, Glyma.08G171200, Glyma.08G263000, Glyma.08G287200, Glyma.08G328800, Glyma.08G337600, Glyma.08G355700, Glyma.09G003000, Glyma.09G005500, Glyma.09G042000, Glyma.09G077400,
Glyma.09G084000, Glyma.09G104100, Glyma.09G156400, Glyma.09G201700, Glyma.09G217900, Glyma.09G245600, Glyma.09G268200, Glyma.09G272700, Glyma.10G009800, Glyma.10G015400, Glyma.10G038800, Glyma.10G113200, Glyma.10G132700, Glyma.10G133400, Glyma.10G136100, Glyma.10G189300, Glyma.10G196500, Glyma.10G213300, Glyma.10G218300, Glyma.11G015900, Glyma.11G073300, Glyma.11G073900, Glyma.11G075900, Glyma.11G105100, Glyma.11G181600,
Glyma.11G209700, Glyma.11G214000, Glyma.11G256900, Glyma.12G003500, Glyma.12G025900, Glyma.12G027800, Glyma.12G134700, Glyma.12G144900, Glyma.12G186000, Glyma.12G210000, Glyma.13G006300, Glyma.13G013200, Glyma.13G013300, Glyma.13G014000, Glyma.13G014300, Glyma.13G014400, Glyma.13G015800, Glyma.13G016200, Glyma.13G016800, Glyma.13G016900, Glyma.13G017000, Glyma.13G017100, Glyma.13G017800, Glyma.13G017900, Glyma.13G018000,
Glyma.13G018600, Glyma.13G018800, Glyma.13G019100, Glyma.13G019200, Glyma.13G019300, Glyma.13G019800, Glyma.13G020700, Glyma.13G021000, Glyma.13G021300, Glyma.13G022200, Glyma.13G022900, Glyma.13G023000, Glyma.13G023100, Glyma.13G068400, Glyma.13G125200, Glyma.13G155000, Glyma.13G236600, Glyma.13G242200, Glyma.13G258600, Glyma.13G335700, Glyma.14G012200, Glyma.14G068300, Glyma.14G086300, Glyma.14G106200, Glyma.14G109900,
Glyma.14G117000, Glyma.14G135600, Glyma.14G171900, Glyma.14G176600, Glyma.14G177400, Glyma.14G185200, Glyma.15G001100, Glyma.15G035900, Glyma.15G077000, Glyma.15G080500, Glyma.15G099300, Glyma.15G110700, Glyma.15G209900, Glyma.15G211100, Glyma.15G217500, Glyma.15G246400, Glyma.15G256800, Glyma.15G258000, Glyma.15G259300, Glyma.16G021200, Glyma.16G041000, Glyma.16G041800, Glyma.16G082500, Glyma.16G097500, Glyma.16G108800,
Glyma.16G144300, Glyma.16G186900, Glyma.16G207100, Glyma.16G220000, Glyma.17G019600, Glyma.17G026500, Glyma.17G079300, Glyma.17G082100, Glyma.17G117600, Glyma.17G120800, Glyma.17G138000, Glyma.17G155500, Glyma.17G209700, Glyma.17G226800, Glyma.17G249000, Glyma.17G250000, Glyma.18G056600, Glyma.18G062600, Glyma.18G099100, Glyma.18G113800, Glyma.18G126100, Glyma.18G198100, Glyma.18G198200, Glyma.18G214200, Glyma.18G239400,
Glyma.18G288000, Glyma.19G005000, Glyma.19G094100, Glyma.19G103200, Glyma.19G122700, Glyma.19G131000, Glyma.19G136600, Glyma.19G178000, Glyma.19G194100, Glyma.19G198100, Glyma.19G232500, Glyma.19G252900, Glyma.20G054300, Glyma.20G064800, Glyma.20G089700, Glyma.20G151800, Glyma.20G159500, Glyma.20G216000, Glyma.20G245300, Glyma.U010200, Glyma.U017800

Targets with a motif in a conserved element (753):
Glyma.01G020500, Glyma.01G022000, Glyma.01G029000, Glyma.01G037300, Glyma.01G041600, Glyma.01G042900, Glyma.01G066200, Glyma.01G071300, Glyma.01G086100, Glyma.01G088500, Glyma.01G090100, Glyma.01G092700, Glyma.01G115800, Glyma.01G134100, Glyma.01G144200, Glyma.01G147900, Glyma.01G149500, Glyma.01G174900, Glyma.01G190600, Glyma.01G198600, Glyma.01G226900, Glyma.01G228300, Glyma.01G244700, Glyma.01G245000, Glyma.02G001600,
Glyma.02G001900, Glyma.02G019300, Glyma.02G020800, Glyma.02G026600, Glyma.02G027500, Glyma.02G036200, Glyma.02G037000, Glyma.02G051800, Glyma.02G056800, Glyma.02G058500, Glyma.02G062400, Glyma.02G079200, Glyma.02G080400, Glyma.02G089400, Glyma.02G095600, Glyma.02G115700, Glyma.02G129000, Glyma.02G131100, Glyma.02G131300, Glyma.02G133400, Glyma.02G146600, Glyma.02G146900, Glyma.02G149600, Glyma.02G151100, Glyma.02G160700,
Glyma.02G170100, Glyma.02G174600, Glyma.02G183100, Glyma.02G188700, Glyma.02G213200, Glyma.02G213300, Glyma.02G215500, Glyma.02G232600, Glyma.02G233600, Glyma.02G240500, Glyma.02G241100, Glyma.02G248300, Glyma.02G248600, Glyma.02G254900, Glyma.02G255100, Glyma.02G257900, Glyma.02G272900, Glyma.02G273600, Glyma.02G295300, Glyma.02G305000, Glyma.03G001900, Glyma.03G003500, Glyma.03G005900, Glyma.03G009800, Glyma.03G013200,
Glyma.03G015800, Glyma.03G020700, Glyma.03G028600, Glyma.03G048000, Glyma.03G057200, Glyma.03G063100, Glyma.03G064200, Glyma.03G097000, Glyma.03G103800, Glyma.03G106200, Glyma.03G108200, Glyma.03G109700, Glyma.03G113000, Glyma.03G124300, Glyma.03G128600, Glyma.03G128800, Glyma.03G135700, Glyma.03G136200, Glyma.03G138900, Glyma.03G140000, Glyma.03G141300, Glyma.03G149100, Glyma.03G156500, Glyma.03G159500, Glyma.03G167000,
Glyma.03G167600, Glyma.03G186500, Glyma.03G195800, Glyma.03G195900, Glyma.03G198500, Glyma.03G221100, Glyma.03G242600, Glyma.03G245000, Glyma.03G252800, Glyma.03G254400, Glyma.04G008100, Glyma.04G009100, Glyma.04G025500, Glyma.04G041200, Glyma.04G041800, Glyma.04G043400, Glyma.04G052900, Glyma.04G053100, Glyma.04G053900, Glyma.04G062800, Glyma.04G065500, Glyma.04G075400, Glyma.04G085500, Glyma.04G087300, Glyma.04G088500,
Glyma.04G091900, Glyma.04G092000, Glyma.04G138500, Glyma.04G142900, Glyma.04G149300, Glyma.04G157100, Glyma.04G178600, Glyma.04G190600, Glyma.04G195400, Glyma.04G195500, Glyma.04G203700, Glyma.04G210200, Glyma.04G210700, Glyma.04G213100, Glyma.04G213900, Glyma.04G218900, Glyma.04G221900, Glyma.04G223400, Glyma.04G236700, Glyma.04G238000, Glyma.04G240800, Glyma.04G244900, Glyma.04G254000, Glyma.04G254400, Glyma.04G254500,
Glyma.05G002300, Glyma.05G007400, Glyma.05G010200, Glyma.05G016700, Glyma.05G021300, Glyma.05G026500, Glyma.05G035200, Glyma.05G038000, Glyma.05G060600, Glyma.05G081300, Glyma.05G081400, Glyma.05G092000, Glyma.05G095900, Glyma.05G096300, Glyma.05G100200, Glyma.05G112100, Glyma.05G113900, Glyma.05G120100, Glyma.05G120500, Glyma.05G146300, Glyma.05G166600, Glyma.05G169000, Glyma.05G178600, Glyma.05G180400, Glyma.05G186800,
Glyma.05G229900, Glyma.05G238300, Glyma.06G000900, Glyma.06G001000, Glyma.06G009000, Glyma.06G009900, Glyma.06G018400, Glyma.06G021100, Glyma.06G025500, Glyma.06G030200, Glyma.06G037600, Glyma.06G042100, Glyma.06G042200, Glyma.06G054200, Glyma.06G063800, Glyma.06G069500, Glyma.06G073200, Glyma.06G074000, Glyma.06G074800, Glyma.06G076600, Glyma.06G090500, Glyma.06G093700, Glyma.06G093800, Glyma.06G097400, Glyma.06G100900,
Glyma.06G101300, Glyma.06G104200, Glyma.06G116700, Glyma.06G116800, Glyma.06G118200, Glyma.06G122600, Glyma.06G122900, Glyma.06G135700, Glyma.06G136800, Glyma.06G144300, Glyma.06G156000, Glyma.06G164900, Glyma.06G165800, Glyma.06G171200, Glyma.06G175500, Glyma.06G189000, Glyma.06G194300, Glyma.06G206800, Glyma.06G215200, Glyma.06G217700, Glyma.06G230200, Glyma.06G234200, Glyma.06G243500, Glyma.06G245300, Glyma.06G257800,
Glyma.06G263200, Glyma.06G275700, Glyma.06G283600, Glyma.06G289800, Glyma.06G299300, Glyma.06G305900, Glyma.06G309300, Glyma.06G314700, Glyma.07G001700, Glyma.07G005000, Glyma.07G011100, Glyma.07G020300, Glyma.07G035300, Glyma.07G037400, Glyma.07G037500, Glyma.07G040500, Glyma.07G041100, Glyma.07G052300, Glyma.07G058200, Glyma.07G058400, Glyma.07G067600, Glyma.07G071300, Glyma.07G074800, Glyma.07G081200, Glyma.07G082600,
Glyma.07G099100, Glyma.07G107700, Glyma.07G133800, Glyma.07G135700, Glyma.07G141600, Glyma.07G167700, Glyma.07G202500, Glyma.07G207600, Glyma.07G211600, Glyma.07G212100, Glyma.07G221700, Glyma.07G231800, Glyma.07G237600, Glyma.07G242600, Glyma.07G257700, Glyma.08G009900, Glyma.08G018400, Glyma.08G024400, Glyma.08G027400, Glyma.08G040600, Glyma.08G050800, Glyma.08G064700, Glyma.08G074900, Glyma.08G075000, Glyma.08G091000,
Glyma.08G124600, Glyma.08G135300, Glyma.08G138000, Glyma.08G168300, Glyma.08G179200, Glyma.08G181100, Glyma.08G181300, Glyma.08G187400, Glyma.08G202100, Glyma.08G215800, Glyma.08G218900, Glyma.08G225600, Glyma.08G232600, Glyma.08G233800, Glyma.08G237100, Glyma.08G238300, Glyma.08G239500, Glyma.08G250800, Glyma.08G283900, Glyma.08G299200, Glyma.08G322300, Glyma.08G322500, Glyma.08G332000, Glyma.08G333700, Glyma.08G334300,
Glyma.08G344900, Glyma.08G347600, Glyma.08G366600, Glyma.09G003300, Glyma.09G006300, Glyma.09G007900, Glyma.09G014300, Glyma.09G044200, Glyma.09G045800, Glyma.09G050800, Glyma.09G052000, Glyma.09G052800, Glyma.09G070600, Glyma.09G073000, Glyma.09G080900, Glyma.09G097700, Glyma.09G110400, Glyma.09G113700, Glyma.09G114200, Glyma.09G121900, Glyma.09G130100, Glyma.09G133600, Glyma.09G137800, Glyma.09G139500, Glyma.09G144600,
Glyma.09G149500, Glyma.09G158200, Glyma.09G165200, Glyma.09G165900, Glyma.09G166900, Glyma.09G169400, Glyma.09G169600, Glyma.09G172500, Glyma.09G177500, Glyma.09G184500, Glyma.09G194600, Glyma.09G213700, Glyma.09G223800, Glyma.09G225500, Glyma.09G231200, Glyma.09G234400, Glyma.09G245300, Glyma.10G002100, Glyma.10G003400, Glyma.10G009200, Glyma.10G014100, Glyma.10G022900, Glyma.10G024300, Glyma.10G026800, Glyma.10G027000,
Glyma.10G027400, Glyma.10G036200, Glyma.10G044200, Glyma.10G048900, Glyma.10G055200, Glyma.10G069300, Glyma.10G090400, Glyma.10G093900, Glyma.10G098800, Glyma.10G100800, Glyma.10G109000, Glyma.10G110800, Glyma.10G112600, Glyma.10G129900, Glyma.10G136800, Glyma.10G155000, Glyma.10G156900, Glyma.10G163100, Glyma.10G178900, Glyma.10G185400, Glyma.10G187000, Glyma.10G190100, Glyma.10G200500, Glyma.10G205400, Glyma.10G213600,
Glyma.10G213800, Glyma.10G220700, Glyma.10G225400, Glyma.10G242300, Glyma.10G243500, Glyma.10G254800, Glyma.10G270300, Glyma.10G274600, Glyma.10G285300, Glyma.10G288500, Glyma.10G295900, Glyma.11G001700, Glyma.11G007800, Glyma.11G011000, Glyma.11G039700, Glyma.11G043300, Glyma.11G051300, Glyma.11G052600, Glyma.11G054100, Glyma.11G056700, Glyma.11G058500, Glyma.11G066900, Glyma.11G075500, Glyma.11G085700, Glyma.11G086300,
Glyma.11G088800, Glyma.11G104100, Glyma.11G112300, Glyma.11G133200, Glyma.11G136400, Glyma.11G136700, Glyma.11G140300, Glyma.11G142600, Glyma.11G158400, Glyma.11G165000, Glyma.11G182200, Glyma.11G184600, Glyma.11G188100, Glyma.11G200000, Glyma.11G200100, Glyma.11G201900, Glyma.11G228200, Glyma.11G229700, Glyma.11G230200, Glyma.11G240200, Glyma.11G244500, Glyma.11G246400, Glyma.11G247100, Glyma.11G255100, Glyma.12G002300,
Glyma.12G005200, Glyma.12G010300, Glyma.12G011100, Glyma.12G025000, Glyma.12G025100, Glyma.12G027900, Glyma.12G038300, Glyma.12G049400, Glyma.12G054900, Glyma.12G060400, Glyma.12G063100, Glyma.12G089400, Glyma.12G091700, Glyma.12G098700, Glyma.12G106400, Glyma.12G117500, Glyma.12G122900, Glyma.12G126900, Glyma.12G133100, Glyma.12G139200, Glyma.12G139700, Glyma.12G155200, Glyma.12G156700, Glyma.12G185900, Glyma.12G187800,
Glyma.12G190900, Glyma.12G218100, Glyma.12G220100, Glyma.12G221400, Glyma.12G224500, Glyma.12G230300, Glyma.12G235700, Glyma.12G238600, Glyma.13G001400, Glyma.13G011200, Glyma.13G011600, Glyma.13G012000, Glyma.13G012100, Glyma.13G013400, Glyma.13G014800, Glyma.13G014900, Glyma.13G015100, Glyma.13G015200, Glyma.13G015300, Glyma.13G015400, Glyma.13G015900, Glyma.13G016000, Glyma.13G016500, Glyma.13G016600, Glyma.13G017200,
Glyma.13G017400, Glyma.13G017500, Glyma.13G017600, Glyma.13G017700, Glyma.13G018200, Glyma.13G018300, Glyma.13G018400, Glyma.13G018500, Glyma.13G018900, Glyma.13G019000, Glyma.13G019500, Glyma.13G019600, Glyma.13G019700, Glyma.13G020200, Glyma.13G020500, Glyma.13G020600, Glyma.13G020800, Glyma.13G021100, Glyma.13G021400, Glyma.13G021800, Glyma.13G022300, Glyma.13G022400, Glyma.13G022600, Glyma.13G022700, Glyma.13G022800,
Glyma.13G023400, Glyma.13G023500, Glyma.13G024200, Glyma.13G038700, Glyma.13G041700, Glyma.13G053300, Glyma.13G060800, Glyma.13G063300, Glyma.13G095700, Glyma.13G107900, Glyma.13G111700, Glyma.13G113300, Glyma.13G131300, Glyma.13G134800, Glyma.13G142300, Glyma.13G196300, Glyma.13G204200, Glyma.13G204300, Glyma.13G206100, Glyma.13G227200, Glyma.13G227500, Glyma.13G232200, Glyma.13G236500, Glyma.13G238500, Glyma.13G239300,
Glyma.13G240100, Glyma.13G254500, Glyma.13G272600, Glyma.13G279100, Glyma.13G280000, Glyma.13G288300, Glyma.13G291300, Glyma.13G293700, Glyma.13G311000, Glyma.13G311900, Glyma.13G313400, Glyma.13G316800, Glyma.13G327900, Glyma.13G334400, Glyma.13G334900, Glyma.13G347400, Glyma.13G355800, Glyma.13G361900, Glyma.13G368800, Glyma.14G008800, Glyma.14G015900, Glyma.14G018100, Glyma.14G022100, Glyma.14G025000, Glyma.14G025300,
Glyma.14G045400, Glyma.14G061600, Glyma.14G080600, Glyma.14G084400, Glyma.14G099100, Glyma.14G104500, Glyma.14G126800, Glyma.14G128500, Glyma.14G136300, Glyma.14G166500, Glyma.14G167100, Glyma.14G172300, Glyma.14G180900, Glyma.14G200200, Glyma.14G210000, Glyma.14G216400, Glyma.14G223800, Glyma.14G223900, Glyma.15G006500, Glyma.15G009700, Glyma.15G012000, Glyma.15G026600, Glyma.15G036500, Glyma.15G040400, Glyma.15G047200,
Glyma.15G047400, Glyma.15G051000, Glyma.15G051100, Glyma.15G051200, Glyma.15G053300, Glyma.15G060200, Glyma.15G066900, Glyma.15G072600, Glyma.15G077400, Glyma.15G094800, Glyma.15G101100, Glyma.15G101200, Glyma.15G108400, Glyma.15G112300, Glyma.15G113800, Glyma.15G114000, Glyma.15G156900, Glyma.15G158100, Glyma.15G158300, Glyma.15G167700, Glyma.15G179300, Glyma.15G198900, Glyma.15G203200, Glyma.15G208000, Glyma.15G226200,
Glyma.15G234500, Glyma.15G245200, Glyma.15G255500, Glyma.15G261300, Glyma.15G266600, Glyma.16G013300, Glyma.16G018400, Glyma.16G025000, Glyma.16G035100, Glyma.16G057800, Glyma.16G080300, Glyma.16G083400, Glyma.16G086300, Glyma.16G086400, Glyma.16G091300, Glyma.16G091400, Glyma.16G098000, Glyma.16G099700, Glyma.16G120200, Glyma.16G132400, Glyma.16G134600, Glyma.16G139600, Glyma.16G149500, Glyma.16G177100, Glyma.16G179800,
Glyma.16G188900, Glyma.16G208000, Glyma.16G214400, Glyma.16G215800, Glyma.17G010100, Glyma.17G015400, Glyma.17G036500, Glyma.17G046500, Glyma.17G047200, Glyma.17G048000, Glyma.17G060900, Glyma.17G083100, Glyma.17G093300, Glyma.17G097200, Glyma.17G103400, Glyma.17G103900, Glyma.17G106000, Glyma.17G109500, Glyma.17G113600, Glyma.17G118100, Glyma.17G125500, Glyma.17G125800, Glyma.17G128200, Glyma.17G131900, Glyma.17G133400,
Glyma.17G134500, Glyma.17G135800, Glyma.17G142900, Glyma.17G153100, Glyma.17G180500, Glyma.17G186100, Glyma.17G221300, Glyma.17G240400, Glyma.17G244800, Glyma.18G001300, Glyma.18G007800, Glyma.18G010800, Glyma.18G024200, Glyma.18G029200, Glyma.18G029500, Glyma.18G037000, Glyma.18G047400, Glyma.18G062500, Glyma.18G066500, Glyma.18G089800, Glyma.18G093200, Glyma.18G096800, Glyma.18G098200, Glyma.18G117700, Glyma.18G134000,
Glyma.18G138100, Glyma.18G156000, Glyma.18G159000, Glyma.18G165100, Glyma.18G185600, Glyma.18G186900, Glyma.18G202100, Glyma.18G210300, Glyma.18G240200, Glyma.18G246600, Glyma.18G247400, Glyma.18G248600, Glyma.18G258800, Glyma.18G263000, Glyma.18G288200, Glyma.18G295800, Glyma.19G004200, Glyma.19G007900, Glyma.19G008900, Glyma.19G025700, Glyma.19G043600, Glyma.19G050700, Glyma.19G087800, Glyma.19G103700, Glyma.19G104200,
Glyma.19G119600, Glyma.19G120100, Glyma.19G127400, Glyma.19G131200, Glyma.19G139200, Glyma.19G141500, Glyma.19G158800, Glyma.19G168100, Glyma.19G171700, Glyma.19G193200, Glyma.19G196200, Glyma.19G228000, Glyma.19G242400, Glyma.19G250400, Glyma.19G260900, Glyma.20G007500, Glyma.20G014500, Glyma.20G017300, Glyma.20G019400, Glyma.20G061000, Glyma.20G079700, Glyma.20G088200, Glyma.20G094700, Glyma.20G097300, Glyma.20G103100,
Glyma.20G103700, Glyma.20G115100, Glyma.20G115200, Glyma.20G123100, Glyma.20G128400, Glyma.20G132100, Glyma.20G136400, Glyma.20G136600, Glyma.20G141300, Glyma.20G155300, Glyma.20G162000, Glyma.20G165800, Glyma.20G171400, Glyma.20G176700, Glyma.20G185000, Glyma.20G189500, Glyma.20G190100, Glyma.20G193700, Glyma.20G194300, Glyma.20G203500, Glyma.20G203600, Glyma.20G215800, Glyma.20G225700, Glyma.20G233300, Glyma.U017900,
Glyma.U020600, Glyma.U039600, Glyma.U044900
